# Carbohydrate metabolism > starch metabolism > degradation > hydrolysis and phosphorolysis > starch-debranching activities > isoamylase (ISA3)

Organism: Tripterygium wilfordii
Source: MapMan bin assignment (PLAZA 5.0)

Genes assigned to this bin (1):
- TWI56G0632

Identifier: 3.2.3.3.2.1
Parent bin: Carbohydrate metabolism > starch metabolism > degradation > hydrolysis and phosphorolysis > starch-debranching activities
